UDP-alpha-D-glucuronate biosynthesis in Sneathiella litorea

Class: Nucleotide-sugar biosynthesis. Proteins placed by automatic annotation (unreviewed entries).

Sub-pathway: UDP-alpha-D-glucuronate from UDP-alpha-D-glucose
Step 1 of 1: UDP-glucose 6-dehydrogenase (EC 1.1.1.22). Genes: GQE98_10855 (A0A6L8W9I3)
  UDP-alpha-D-glucose + 2 NAD(+) + H2O = UDP-alpha-D-glucuronate + 2 NADH + 3 H(+) [RHEA:23596]
